Pathway: Monobactam biosynthesis - Sulfobacillus acidophilus TPY
KEGG pathway say00261
Organism: Sulfobacillus acidophilus TPY (Prokaryotes > Bacteria > Clostridia > Sulfobacillus)
The steps and any description are KEGG's general ones. This genome's genes are matched to them by orthology.
Class: Metabolism > Biosynthesis of other secondary metabolites

[Reactions]
  L-Aspartate => 4-Phospho-L-aspartate. ATP + L-Aspartate <=> ADP + 4-Phospho-L-aspartate (R00480, EC 2.7.2.4). Catalysed by aspartate kinase: lysC (TPY_1684), lysC (TPY_2942).
  Sulfate => Adenylyl sulfate. ATP + Sulfate <=> Diphosphate + Adenylyl sulfate (R00529, EC 2.7.7.4). Catalysed by sulfate adenylyltransferase: met3 (TPY_0737), met3 (TPY_2303).
  Pyruvate + L-Aspartate 4-semialdehyde => (2S,4S)-4-Hydroxy-2,3,4,5-tetrahydrodipicolinate. L-Aspartate 4-semialdehyde + Pyruvate <=> (2S,4S)-4-Hydroxy-2,3,4,5-tetrahydrodipicolinate + H2O (R10147, EC 4.3.3.7). Catalysed by 4-hydroxy-tetrahydrodipicolinate synthase: dapA (TPY_0106), TPY_1010, dapA (TPY_2465).
  (2S,4S)-4-Hydroxy-2,3,4,5-tetrahydrodipicolinate => 2,3,4,5-Tetrahydrodipicolinate. 2,3,4,5-Tetrahydrodipicolinate + NAD+ + H2O <=> (2S,4S)-4-Hydroxy-2,3,4,5-tetrahydrodipicolinate + NADH + H+ (R04198, EC 1.17.1.8). Catalysed by 4-hydroxy-tetrahydrodipicolinate reductase: dapB (TPY_3391).
  (2S,4S)-4-Hydroxy-2,3,4,5-tetrahydrodipicolinate => 2,3,4,5-Tetrahydrodipicolinate. 2,3,4,5-Tetrahydrodipicolinate + NADP+ + H2O <=> (2S,4S)-4-Hydroxy-2,3,4,5-tetrahydrodipicolinate + NADPH + H+ (R04199, EC 1.17.1.8). Catalysed by 4-hydroxy-tetrahydrodipicolinate reductase: dapB.

[Other genes on the map]
  asd (TPY_1685): aspartate-semialdehyde dehydrogenase [K00133; EC 1.2.1.11]
